One subsystem of AGORA2 Lachnospiraceae nov ERR1022478, a genome-scale metabolic model of Lachnospiraceae nov ERR1022478, version 2.01: 10 reactions and 10 genes.
Reactions are grouped by the subsystem they have in other AGORA2 strains.

reaction | equation | compartment | EC | gene rule | PMID
ATP phosphoribosyltransferase | ATP + 5-Phospho-alpha-D-ribose 1-diphosphate → Diphosphate + 1-(5-Phosphoribosyl)-ATP | cytoplasm | 2.4.2.17 | ERR1022478.contigs.RAST.CDS.2157 or (unknown gene and ERR1022478.contigs.RAST.CDS.2156) | -
phosphoribosyl-ATP pyrophosphatase | H2O + 1-(5-Phosphoribosyl)-ATP → H+ + Diphosphate + 1-(5-Phosphoribosyl)-AMP | cytoplasm | 3.6.1.31 | ERR1022478.contigs.RAST.CDS.2160 and ERR1022478.contigs.RAST.CDS.2160 | -
phosphoribosyl-AMP cyclohydrolase | H2O + 1-(5-Phosphoribosyl)-AMP → 1-(5-Phosphoribosyl)-5-[(5-phosphoribosylamino)methylideneamino]imidazole-4-carboxamide | cytoplasm | 3.5.4.19 | ERR1022478.contigs.RAST.CDS.2160 and ERR1022478.contigs.RAST.CDS.2160 | -
1-(5-phosphoribosyl)-5-[(5-phosphoribosylamino)methylideneamino)imidazole-4-carboxamide isomerase | 1-(5-Phosphoribosyl)-5-[(5-phosphoribosylamino)methylideneamino]imidazole-4-carboxamide ⇌ 5-[(5-phospho-1-deoxyribulos-1-ylamino)methylideneamino]-1-(5-phosphoribosyl)imidazole-4-carboxamide | cytoplasm | 5.3.1.16 | ERR1022478.contigs.RAST.CDS.2160 or ERR1022478.contigs.RAST.CDS.1234 | -
Imidazole-glycerol-3-phosphate synthase | L-glutamine + 5-[(5-phospho-1-deoxyribulos-1-ylamino)methylideneamino]-1-(5-phosphoribosyl)imidazole-4-carboxamide → 5-Amino-1-(5-Phospho-D-ribosyl)imidazole-4-carboxamide + D-erythro-1-(Imidazol-4-yl)glycerol 3-phosphate + L-glutamate + H+ | cytoplasm | 2.4.2.- | ERR1022478.contigs.RAST.CDS.2311 and ERR1022478.contigs.RAST.CDS.2310 | -
imidazoleglycerol-phosphate dehydratase | D-erythro-1-(Imidazol-4-yl)glycerol 3-phosphate → H2O + 3-(Imidazol-4-yl)-2-oxopropyl phosphate | cytoplasm | 4.2.1.19 | ERR1022478.contigs.RAST.CDS.2159 | -
Histidinol-phosphate aminotransferase (EC 2.6.1.9) | 2-Oxoglutarate + L-Histidinol phosphate ⇌ L-glutamate + 3-(Imidazol-4-yl)-2-oxopropyl phosphate | cytoplasm | 2.6.1.9 | ERR1022478.contigs.RAST.CDS.288 and unknown gene | -
histidinol-phosphatase | H2O + L-Histidinol phosphate → L-Histidinol + phosphate | cytoplasm | 3.1.3.15 | ERR1022478.contigs.RAST.CDS.2866 | -
L-histidinol:NAD+ oxidoreductase | L-Histidinol + NAD+ ⇌ H+ + L-Histidinal + NADH | cytoplasm | - | ERR1022478.contigs.RAST.CDS.2158 | -
L-histidinal:NAD+ oxidoreductase | H2O + L-Histidinal + NAD+ → 2 H+ + L-histidine + NADH | cytoplasm | - | ERR1022478.contigs.RAST.CDS.2158 | -

Subsystem: Histidine metabolism